A KEGG organism pathway
Organism: Methylobacterium indicum (Prokaryotes > Bacteria > Alphaproteobacteria > Methylobacterium)
The steps and any description are KEGG's general ones. This genome's genes are matched to them by orthology.

Reaction sequence 1:
1) Propanoyl-CoA => (S)-Methylmalonyl-CoA. ATP + Propanoyl-CoA + HCO3- <=> ADP + Orthophosphate + (S)-Methylmalonyl-CoA (R01859, EC 6.4.1.3). Catalysed by propionyl-CoA carboxylase alpha subunit: pccA (mvi_18760); propionyl-CoA carboxylase beta subunit: mvi_00130.
2) (S)-Methylmalonyl-CoA <=> (R)-Methylmalonyl-CoA. (R)-Methylmalonyl-CoA <=> (S)-Methylmalonyl-CoA (R02765, EC 5.1.99.1). Catalysed by methylmalonyl-CoA/ethylmalonyl-CoA epimerase: mvi_50310.
3) (R)-Methylmalonyl-CoA <=> Succinyl-CoA (R00833, EC 5.4.99.2). Catalysed by methylmalonyl-CoA mutase: mutA_2 (mvi_59370), mutA_1 (mvi_30060).

Reaction sequence 2 (genes listed for only part of it):
1) L-Leucine <=> 4-Methyl-2-oxopentanoate. L-Leucine + 2-Oxoglutarate <=> 4-Methyl-2-oxopentanoate + L-Glutamate (R01090, EC 2.6.1.42). Catalysed by branched-chain amino acid aminotransferase: ilvE2 (mvi_53400), mvi_03360, ilvE (mvi_17450).
2) 4-Methyl-2-oxopentanoate + Enzyme N6-(lipoyl)lysine => [Dihydrolipoyllysine-residue (2-methylpropanoyl)transferase] S-(3-methylbutanoyl)dihydrolipoyllysine. 4-Methyl-2-oxopentanoate + Thiamin diphosphate <=> 3-Methyl-1-hydroxybutyl-ThPP + CO2 (R07601, EC 1.2.4.4). Catalysed by 2-oxoisovalerate dehydrogenase E1 component subunit alpha: bkdA1 (mvi_02170); 2-oxoisovalerate dehydrogenase E1 component subunit beta: mvi_02180. Then: 3-Methyl-1-hydroxybutyl-ThPP + Enzyme N6-(lipoyl)lysine <=> [Dihydrolipoyllysine-residue (2-methylpropanoyl)transferase] S-(3-methylbutanoyl)dihydrolipoyllysine + Thiamin diphosphate (R07602, EC 1.2.4.4). Catalysed by 2-oxoisovalerate dehydrogenase E1 component subunit alpha: bkdA1; 2-oxoisovalerate dehydrogenase E1 component subunit beta: mvi_02180.
3) [Dihydrolipoyllysine-residue (2-methylpropanoyl)transferase] S-(3-methylbutanoyl)dihydrolipoyllysine => 3-Methylbutanoyl-CoA + Enzyme N6-(dihydrolipoyl)lysine. 3-Methylbutanoyl-CoA + Enzyme N6-(dihydrolipoyl)lysine <=> CoA + [Dihydrolipoyllysine-residue (2-methylpropanoyl)transferase] S-(3-methylbutanoyl)dihydrolipoyllysine (R04097, EC 2.3.1.168). Catalysed by 2-oxoisovalerate dehydrogenase E2 component (dihydrolipoyl transacylase): mvi_02190.
4) Enzyme N6-(dihydrolipoyl)lysine => Enzyme N6-(lipoyl)lysine. Enzyme N6-(dihydrolipoyl)lysine + NAD+ <=> Enzyme N6-(lipoyl)lysine + NADH + H+ (R07618, EC 1.8.1.4). Catalysed by dihydrolipoyl dehydrogenase: mvi_02200, lpdA_1 (mvi_04980), lpdA_2 (mvi_17130), mvi_27960, mvi_34140.
5) From the product of step 3: 3-Methylbutanoyl-CoA => 3-Methylcrotonyl-CoA. 3-Methylbutanoyl-CoA + FAD <=> 3-Methylcrotonyl-CoA + FADH2 (R04095, EC 1.3.8.4, 1.3.8.7). Catalysed by acyl-CoA dehydrogenase: acd_1 (mvi_03940), mvi_06440, mvi_08330, mvi_19550, mvi_11740; isovaleryl-CoA dehydrogenase: mvi_04590.
6) 3-Methylcrotonyl-CoA => 3-Methylglutaconyl-CoA. ATP + 3-Methylcrotonyl-CoA + HCO3- <=> ADP + Orthophosphate + 3-Methylglutaconyl-CoA (R04138, EC 6.4.1.4). Catalysed by 3-methylcrotonyl-CoA carboxylase alpha subunit: mccA (mvi_04570); 3-methylcrotonyl-CoA carboxylase beta subunit: accB_1 (mvi_04580).
7) 3-Methylglutaconyl-CoA <=> (S)-3-Hydroxy-3-methylglutaryl-CoA. Reaction R02085. No gene is listed for this step.
8) (S)-3-Hydroxy-3-methylglutaryl-CoA => Acetoacetate. (S)-3-Hydroxy-3-methylglutaryl-CoA <=> Acetyl-CoA + Acetoacetate (R01360, EC 4.1.3.4). Catalysed by hydroxymethylglutaryl-CoA lyase: hmgL (mvi_53620), mvi_09650, mvi_23450.

Further reactions:
- 3-Methyl-2-oxobutanoic acid + Thiamin diphosphate => 2-Methyl-1-hydroxypropyl-ThPP. 3-Methyl-2-oxobutanoic acid + Thiamin diphosphate <=> 2-Methyl-1-hydroxypropyl-ThPP + CO2 (R07599, EC 1.2.4.4). Catalysed by 2-oxoisovalerate dehydrogenase E1 component subunit alpha: bkdA1; 2-oxoisovalerate dehydrogenase E1 component subunit beta: mvi_02180.
- 2-Methyl-1-hydroxypropyl-ThPP + Enzyme N6-(lipoyl)lysine <=> [Dihydrolipoyllysine-residue (2-methylpropanoyl)transferase] S-(2-methylpropanoyl)dihydrolipoyllysine + Thiamin diphosphate (R07600, EC 1.2.4.4). Catalysed by 2-oxoisovalerate dehydrogenase E1 component subunit alpha: bkdA1; 2-oxoisovalerate dehydrogenase E1 component subunit beta: mvi_02180.
- (S)-3-Methyl-2-oxopentanoic acid + Thiamin diphosphate => 2-Methyl-1-hydroxybutyl-ThPP. (S)-3-Methyl-2-oxopentanoic acid + Thiamin diphosphate <=> 2-Methyl-1-hydroxybutyl-ThPP + CO2 (R07603, EC 1.2.4.4). Catalysed by 2-oxoisovalerate dehydrogenase E1 component subunit alpha: bkdA1; 2-oxoisovalerate dehydrogenase E1 component subunit beta: mvi_02180.
- Enzyme N6-(lipoyl)lysine + 2-Methyl-1-hydroxybutyl-ThPP => [Dihydrolipoyllysine-residue (2-methylpropanoyl)transferase] S-(2-methylbutanoyl)dihydrolipoyllysine + Thiamin diphosphate. 2-Methyl-1-hydroxybutyl-ThPP + Enzyme N6-(lipoyl)lysine <=> [Dihydrolipoyllysine-residue (2-methylpropanoyl)transferase] S-(2-methylbutanoyl)dihydrolipoyllysine + Thiamin diphosphate (R07604, EC 1.2.4.4). Catalysed by 2-oxoisovalerate dehydrogenase E1 component subunit alpha: bkdA1; 2-oxoisovalerate dehydrogenase E1 component subunit beta: mvi_02180.
- [Dihydrolipoyllysine-residue (2-methylpropanoyl)transferase] S-(2-methylbutanoyl)dihydrolipoyllysine => (S)-2-Methylbutanoyl-CoA + Enzyme N6-(dihydrolipoyl)lysine. (S)-2-Methylbutanoyl-CoA + Enzyme N6-(dihydrolipoyl)lysine <=> CoA + [Dihydrolipoyllysine-residue (2-methylpropanoyl)transferase] S-(2-methylbutanoyl)dihydrolipoyllysine (R03174, EC 2.3.1.168). Catalysed by 2-oxoisovalerate dehydrogenase E2 component (dihydrolipoyl transacylase): mvi_02190.
- (S)-2-Methylbutanoyl-CoA => 2-Methylbut-2-enoyl-CoA. (S)-2-Methylbutanoyl-CoA + Acceptor <=> 2-Methylbut-2-enoyl-CoA + Reduced acceptor (R03172, EC 1.3.8.1, 1.3.8.7). Catalysed by butyryl-CoA dehydrogenase: mvi_51270; acyl-CoA dehydrogenase: acd_1, mvi_06440, mvi_08330, mvi_19550, mvi_11740.
- 2-Methylbut-2-enoyl-CoA => (2S,3S)-3-Hydroxy-2-methylbutanoyl-CoA. (2S,3S)-3-Hydroxy-2-methylbutanoyl-CoA <=> 2-Methylbut-2-enoyl-CoA + H2O (R04204, EC 4.2.1.17). Catalysed by enoyl-CoA hydratase: mvi_31980; 3-hydroxyacyl-CoA dehydrogenase / enoyl-CoA hydratase / 3-hydroxybutyryl-CoA epimerase: fadB_3 (mvi_40830).
- (2S,3S)-3-Hydroxy-2-methylbutanoyl-CoA <=> 2-Methylacetoacetyl-CoA. (2S,3S)-3-Hydroxy-2-methylbutanoyl-CoA + NAD+ <=> 2-Methylacetoacetyl-CoA + NADH + H+ (R04203, EC 1.1.1.35). Catalysed by 3-hydroxyacyl-CoA dehydrogenase / enoyl-CoA hydratase / 3-hydroxybutyryl-CoA epimerase: fadB_3.
- 2-Methylacetoacetyl-CoA => Propanoyl-CoA + Acetyl-CoA. Propanoyl-CoA + Acetyl-CoA <=> CoA + 2-Methylacetoacetyl-CoA (R00927, EC 2.3.1.16). Catalysed by acetyl-CoA acyltransferase: mvi_47960.
- Acetyl-CoA <=> Acetoacetyl-CoA. 2 Acetyl-CoA <=> CoA + Acetoacetyl-CoA (R00238, EC 2.3.1.16, 2.3.1.9). Catalysed by acetyl-CoA C-acetyltransferase: mvi_47960, mvi_09970, phbA (mvi_34790), mvi_40850.
- [Dihydrolipoyllysine-residue (2-methylpropanoyl)transferase] S-(2-methylpropanoyl)dihydrolipoyllysine => 2-Methylpropanoyl-CoA + Enzyme N6-(dihydrolipoyl)lysine. 2-Methylpropanoyl-CoA + Enzyme N6-(dihydrolipoyl)lysine <=> CoA + [Dihydrolipoyllysine-residue (2-methylpropanoyl)transferase] S-(2-methylpropanoyl)dihydrolipoyllysine (R02662, EC 2.3.1.168). Catalysed by 2-oxoisovalerate dehydrogenase E2 component (dihydrolipoyl transacylase): mvi_02190.
- 2-Methylpropanoyl-CoA => 2-Methylprop-2-enoyl-CoA. 2-Methylpropanoyl-CoA + Acceptor <=> 2-Methylprop-2-enoyl-CoA + Reduced acceptor (R02661, EC 1.3.8.1, 1.3.8.7). Catalysed by butyryl-CoA dehydrogenase: mvi_51270; acyl-CoA dehydrogenase: acd_1, mvi_06440, mvi_08330, mvi_19550, mvi_11740.
- 2-Methylprop-2-enoyl-CoA => (S)-3-Hydroxyisobutyryl-CoA. 2-Methylprop-2-enoyl-CoA + H2O <=> (S)-3-Hydroxyisobutyryl-CoA (R04224, EC 4.2.1.17). Catalysed by enoyl-CoA hydratase: mvi_31980; 3-hydroxyacyl-CoA dehydrogenase / enoyl-CoA hydratase / 3-hydroxybutyryl-CoA epimerase: fadB_3.
- (S)-3-Hydroxyisobutyrate <=> (S)-Methylmalonate semialdehyde. (S)-3-Hydroxyisobutyrate + NAD+ <=> (S)-Methylmalonate semialdehyde + NADH + H+ (R05066, EC 1.1.1.31). Catalysed by 3-hydroxyisobutyrate dehydrogenase: mvi_34510, mvi_36840, mvi_37890.
- (S)-Methylmalonate semialdehyde => Methylmalonate. (S)-Methylmalonate semialdehyde + NAD+ + H2O <=> Methylmalonate + NADH + H+ (R03869, EC 1.2.1.3). Catalysed by aldehyde dehydrogenase (NAD+): mvi_56690, mvi_37880, mvi_38060.
- Methylmalonate => (R)-Methylmalonyl-CoA. Methylmalonate + CoA + ATP <=> (R)-Methylmalonyl-CoA + AMP + Diphosphate (R03383, EC 6.2.1.-). Catalysed by malonyl-CoA/methylmalonyl-CoA synthetase: mvi_51450.
- 3-Methylcrotonyl-CoA <=> 3-Hydroxyisovaleryl-CoA. 3-Hydroxyisovaleryl-CoA <=> 3-Methylcrotonyl-CoA + H2O (R04137, EC 4.2.1.17). Catalysed by enoyl-CoA hydratase: mvi_31980; 3-hydroxyacyl-CoA dehydrogenase / enoyl-CoA hydratase / 3-hydroxybutyryl-CoA epimerase: fadB_3.
- Acetoacetate <=> Acetoacetyl-CoA. Succinyl-CoA + Acetoacetate <=> Succinate + Acetoacetyl-CoA (R00410, EC 2.8.3.5). Catalysed by 3-oxoacid CoA-transferase subunit A: pcaI (mvi_27720); 3-oxoacid CoA-transferase subunit B: pcaJ (mvi_27710).
- L-Valine <=> 3-Methyl-2-oxobutanoic acid. L-Valine + 2-Oxoglutarate <=> 3-Methyl-2-oxobutanoic acid + L-Glutamate (R01214, EC 2.6.1.42). Catalysed by branched-chain amino acid aminotransferase: ilvE2, mvi_03360, ilvE.
- 2-Methyl-3-oxopropanoate => Propanoyl-CoA. 2-Methyl-3-oxopropanoate + CoA + NAD+ <=> Propanoyl-CoA + CO2 + NADH + H+ (R00922, EC 1.2.1.27). Catalysed by malonate-semialdehyde dehydrogenase (acetylating) / methylmalonate-semialdehyde dehydrogenase: mmsA (mvi_04890), mvi_34550.
- L-Isoleucine <=> (S)-3-Methyl-2-oxopentanoic acid. L-Isoleucine + 2-Oxoglutarate <=> (S)-3-Methyl-2-oxopentanoic acid + L-Glutamate (R02199, EC 2.6.1.42). Catalysed by branched-chain amino acid aminotransferase: ilvE2, mvi_03360, ilvE.
- L-3-Aminoisobutanoate <=> (S)-Methylmalonate semialdehyde. L-Alanine + (S)-Methylmalonate semialdehyde <=> Pyruvate + L-3-Aminoisobutanoate (R04187, EC 2.6.1.18). Catalysed by beta-alanine--pyruvate transaminase: mvi_04900.

Name of this pathway: Valine, leucine and isoleucine degradation - Methylobacterium indicum
KEGG pathway mind00280
Class: Metabolism > Amino acid metabolism

Modules complete in this genome:
- Propanoyl-CoA metabolism, propanoyl-CoA => succinyl-CoA (M00741)
